L-histidine biosynthesis in Polaribacter gangjinensis

Class: Amino-acid biosynthesis. Proteins placed by automatic annotation (unreviewed entries).

Sub-pathway: L-histidine from 5-phospho-alpha-D-ribose 1-diphosphate
Step 1 of 9: ATP phosphoribosyltransferase (EC 2.4.2.17). Genes: hisG (BTO13_03715, A0A2S7W9X3)
  1-(5-phospho-beta-D-ribosyl)-ATP + diphosphate = 5-phospho-alpha-D-ribose 1-diphosphate + ATP [RHEA:18473]
Step 3 of 9: phosphoribosyl-AMP cyclohydrolase (EC 3.5.4.19); phosphoribosyl-ATP diphosphatase (EC 3.6.1.31). Genes: hisI (BTO13_03670, A0A2S7WB10)
  1-(5-phospho-beta-D-ribosyl)-5'-AMP + H2O = 1-(5-phospho-beta-D-ribosyl)-5-[(5-phospho-beta-D-ribosylamino)methylideneamino]imidazole-4-carboxamide [RHEA:20049]
  1-(5-phospho-beta-D-ribosyl)-ATP + H2O = 1-(5-phospho-beta-D-ribosyl)-5'-AMP + diphosphate + H(+) [RHEA:22828]
Step 4 of 9: 1-(5-phosphoribosyl)-5-[(5-phosphoribosylamino)methylideneamino]imidazole-4-carboxamide isomerase (EC 5.3.1.16). Genes: hisA (BTO13_03680, A0A2S7W9W7)
  1-(5-phospho-beta-D-ribosyl)-5-[(5-phospho-beta-D-ribosylamino)methylideneamino]imidazole-4-carboxamide = 5-[(5-phospho-1-deoxy-D-ribulos-1-ylimino)methylamino]-1-(5-phospho-beta-D-ribosyl)imidazole-4-carboxamide [RHEA:15469]
Step 5 of 9: imidazole glycerol-phosphate synthase (EC 4.3.2.10). Genes: hisF (BTO13_03675, A0A2S7W9Z2)
  5-[(5-phospho-1-deoxy-D-ribulos-1-ylimino)methylamino]-1-(5-phospho-beta-D-ribosyl)imidazole-4-carboxamide + L-glutamine = D-erythro-1-(imidazol-4-yl)glycerol 3-phosphate + 5-amino-1-(5-phospho-beta-D-ribosyl)imidazole-4-carboxamide + L-glutamate + H(+) [RHEA:24793]
Step 5 of 9: imidazole glycerol-phosphate synthase (EC 4.3.2.10); glutaminase (EC 3.5.1.2). Genes: hisH (BTO13_03690, A0A2S7WES9)
  5-[(5-phospho-1-deoxy-D-ribulos-1-ylimino)methylamino]-1-(5-phospho-beta-D-ribosyl)imidazole-4-carboxamide + L-glutamine = D-erythro-1-(imidazol-4-yl)glycerol 3-phosphate + 5-amino-1-(5-phospho-beta-D-ribosyl)imidazole-4-carboxamide + L-glutamate + H(+) [RHEA:24793]
  L-glutamine + H2O = L-glutamate + NH4(+) [RHEA:15889]
Step 6 of 9: imidazoleglycerol-phosphate dehydratase (EC 4.2.1.19); histidinol-phosphatase (EC 3.1.3.15). Genes: hisB (BTO13_03695, A0A2S7WAJ1)
  D-erythro-1-(imidazol-4-yl)glycerol 3-phosphate = 3-(imidazol-4-yl)-2-oxopropyl phosphate + H2O [RHEA:11040]
  L-histidinol phosphate + H2O = L-histidinol + phosphate [RHEA:14465]
Step 7 of 9: histidinol-phosphate transaminase (EC 2.6.1.9). Genes: hisC (BTO13_03705, A0A2S7WA08)
  L-histidinol phosphate + 2-oxoglutarate = 3-(imidazol-4-yl)-2-oxopropyl phosphate + L-glutamate [RHEA:23744]
Step 9 of 9: histidinol dehydrogenase (EC 1.1.1.23). Genes: hisD (BTO13_03710, A0A2S7W9W9)
  L-histidinol + 2 NAD(+) + H2O = L-histidine + 2 NADH + 3 H(+) [RHEA:20641]
